Organism: Allofrancisella frigidaquae. Proteins placed by automatic annotation (unreviewed entries).

Member: anhydro-N-acetylmuramic acid kinase (EC 2.7.1.170). Genes: anmK (E3E15_01965, A0A6M3HWX2)
  1,6-anhydro-N-acetyl-beta-muramate + ATP + H2O = N-acetyl-D-muramate 6-phosphate + ADP + H(+) [RHEA:24952]
Member: N-acetylmuramic acid 6-phosphate etherase (EC 4.2.1.126). Genes: murQ (E3E15_01275, A0A6M3HS39)
  N-acetyl-D-muramate 6-phosphate + H2O = N-acetyl-D-glucosamine 6-phosphate + (R)-lactate [RHEA:26410]

Pathway: 1,6-anhydro-N-acetylmuramate degradation (amino-sugar metabolism) in Allofrancisella frigidaquae.
